# Vesicle trafficking > post-Golgi trafficking > clathrin coated vesicle (CCV) machinery > AP-2 cargo adaptor complex > small subunit sigma (AP2S)

Organism: Utricularia gibba
Source: MapMan bin assignment (PLAZA 5.0)

Genes assigned to this bin (2):
- unitig_746.g26815
- unitig_899.g15545

Identifier: 22.3.1.3.4
Parent bin: Vesicle trafficking > post-Golgi trafficking > clathrin coated vesicle (CCV) machinery > AP-2 cargo adaptor complex
